One subsystem of EMBL GEMs Thermodesulfobacterium hveragerdense DSM 12571, a genome-scale metabolic model of Thermodesulfobacterium hveragerdense DSM 12571: 14 reactions and 15 genes.
The model file names no subsystems; reactions are grouped by the subsystem or pathway that their identifiers have in BiGG, VMH, KEGG or MetaCyc, so a group may be only a fragment of its pathway.

- Ethanol + Nicotinamide adenine dinucleotide phosphate <=> Acetaldehyde + H+ + Nicotinamide adenine dinucleotide phosphate - reduced in the cytosol. Alcohol dehydrogenase (ethanol, NADP) (EC 1.1.1.1, 1.1.1.184, 1.1.1.2), encoded by WP_028841277.1.
- D-Glycerate 2-phosphate <=> H2O + Phosphoenolpyruvate in the cytosol. Enolase (EC 4.2.1.11), encoded by WP_028841701.1.
- ADP + H+ + Phosphoenolpyruvate => ATP + Pyruvate in the cytosol. Pyruvate kinase (EC 2.7.1.40), encoded by WP_028840719.1.
- ATP + H2O + Pyruvate => AMP + 2 H+ + Phosphoenolpyruvate + Phosphate in the cytosol. Phosphoenolpyruvate synthase (EC 2.7.9.2), encoded by WP_028841123.1 or WP_028841560.1.
- Beta D glucose 6 phosphate <=> D-Fructose 6-phosphate in the cytosol. Glucose 6 phosphate isomerase (EC 5.3.1.9), encoded by WP_028840702.1.
- D-Glucose 6-phosphate <=> D-Fructose 6-phosphate in the cytosol. Glucose-6-phosphate isomerase (EC 5.3.1.9), encoded by WP_028840702.1.
- ATP + D-Glucose => ADP + D-Glucose 6-phosphate + H+ in the cytosol. Hexokinase (D-glucose:ATP) (EC 2.7.1.2), encoded by WP_028841622.1.
- D-Glycerate 2-phosphate <=> 3-Phospho-D-glycerate in the cytosol. Phosphoglycerate mutase (EC 5.4.2.12), encoded by WP_028840643.1 or WP_028840728.1 or WP_051173316.1.
- Dihydroxyacetone phosphate <=> Glyceraldehyde 3-phosphate in the cytosol. Triose-phosphate isomerase (EC 5.3.1.1), no gene assigned.
- Glyceraldehyde 3-phosphate + Nicotinamide adenine dinucleotide + Phosphate <=> 3-Phospho-D-glyceroyl phosphate + H+ + Nicotinamide adenine dinucleotide - reduced in the cytosol. Glyceraldehyde-3-phosphate dehydrogenase (EC 1.2.1.59), encoded by WP_028841224.1.
- 3-Phospho-D-glyceroyl phosphate + H+ + Nicotinamide adenine dinucleotide phosphate - reduced => Glyceraldehyde 3-phosphate + Nicotinamide adenine dinucleotide phosphate + Phosphate in the cytosol. Glyceraldehyde-3-phosphate dehydrogenase (NAD(P)+) (phosphorylating) (EC 1.2.1.59), encoded by WP_028841224.1.
- Glycogen + Phosphate => D-Glucose 1-phosphate in the cytosol. Glycogen phosphorylase, encoded by WP_028841524.1 or WP_028841527.1.
- ATP + D-Glucose 1-phosphate + H+ => ADPglucose + Diphosphate in the cytosol. Glucose-1-phosphate adenylyltransferase (EC 2.7.7.27), encoded by WP_051173340.1.
- ADPglucose => ADP + Glycogen + H+ in the cytosol. Glycogen synthase (ADPGlc) (EC 2.4.1.21), encoded by WP_028841480.1.

Genes: WP_028841277.1, WP_028841701.1, WP_028840702.1, WP_028841224.1, WP_028841524.1, WP_028841527.1, WP_028841480.1, WP_051173340.1, WP_028841622.1, WP_028840643.1, WP_028840728.1, WP_051173316.1, WP_028841123.1, WP_028841560.1, WP_028840719.1

Subsystem: Glycolysis / Gluconeogenesis